1,3-propanediol biosynthesis (engineered) in Schizocladia ischiensis
Subsystem of phaeogem Schizocladia ischiensis, a genome-scale metabolic model of Schizocladia ischiensis. It holds 6 reactions and 30 genes.

reaction | equation | compartment | EC | gene rule | PMID
ATP:D-glucose 6-phosphotransferase | D-glucopyranose + ATP => D-glucopyranose 6-phosphate + ADP + H+ | cytosol | - | (S_ischiensis_contig96_21101_1) or (S_ischiensis_contig55_15441_1) or (S_ischiensis_contig11_2108_1) or (S_ischiensis_contig1_636_1) | -
beta-D-Glucose 6-phosphate ketol-isomerase | α-D-glucose 6-phosphate <=> β-D-fructofuranose 6-phosphate | cytosol | - | (S_ischiensis_contig13_2923_1) or (S_ischiensis_contig10_1363_1) or (S_ischiensis_contig31_9927_1 and S_ischiensis_contig31_9928_1) or (S_ischiensis_contig31_9927_1) | -
6-phosphofructokinase | ATP + β-D-fructofuranose 6-phosphate => H+ + ADP + β-D-fructofuranose 1,6-bisphosphate | cytosol | - | (S_ischiensis_contig2_5217_1 and S_ischiensis_contig68_17680_1) or (S_ischiensis_contig1_738_1) or (S_ischiensis_contig16_4022_1) or (S_ischiensis_contig7_18179_1) | -
1,6-Diphosphofructose aldolase | β-D-fructofuranose 1,6-bisphosphate <=> D-glyceraldehyde 3-phosphate + glycerone phosphate | cytosol | - | (S_ischiensis_contig67_17616_1) or (S_ischiensis_contig58_16006_1) or (S_ischiensis_contig10_1315_1) or (S_ischiensis_contig4_11998_1) or (S_ischiensis_contig6_16284_1) or (S_ischiensis_contig12_2699_1) or (S_ischiensis_contig84_20082_1) or (S_ischiensis_contig18_4762_1) or (S_ischiensis_contig15_3563_1 and S_ischiensis_contig31_9866_1) | -
sn-Glycerol-3-phosphate:NAD+ 2-oxidoreductase | glycerone phosphate + NADH + H+ => NAD+ + sn-glycerol 3-phosphate | cytosol | - | (S_ischiensis_contig54_15297_1) or (S_ischiensis_contig74_18749_1) or (S_ischiensis_contig36_11113_1) or (S_ischiensis_contig17_4384_1) or (S_ischiensis_contig9_20416_1) or (S_ischiensis_contig9_20416_1 and S_ischiensis_contig9_20415_1) or (S_ischiensis_contig74_18749_1 and S_ischiensis_contig54_15297_1) or (S_ischiensis_contig9_20415_1) | -
Glycerol-3-phosphate phosphohydrolase | sn-glycerol 3-phosphate + H2O => glycerol + phosphate | cytosol | - | S_ischiensis_contig12_2615_1 | -